One subsystem of EMBL GEMs Streptococcus minor DSM 17118, a genome-scale metabolic model of Streptococcus minor DSM 17118: 13 reactions and 5 genes.
The model file names no subsystems; reactions are grouped by the subsystem or pathway that their identifiers have in BiGG, VMH, KEGG or MetaCyc, so a group may be only a fragment of its pathway.

1. Cadmium (+2) transport in via permease (no H+)
   Cadmium [periplasm] => Cadmium [cytosol]
   Genes: WP_018166479.1

2. Chloride transport out via proton antiport (2:1) (periplasm)
   H+ [cytosol] + 2 Chloride [periplasm] => 2 Chloride [cytosol] + H+ [periplasm]
   Genes: WP_018167369.1

3. Copper transport in via permease (no H+)
   Cu2+ [periplasm] => Cu2+ [cytosol]
   Genes: WP_018166479.1

4. Iron (II) transport via ABC system (periplasm)
   ATP [cytosol] + H2O [cytosol] + Fe2+ [periplasm] => ADP [cytosol] + Fe2+ [cytosol] + H+ [cytosol] + Phosphate [cytosol]
   Genes: WP_018167162.1 or WP_026183349.1

5. Iron (+2) transport in via permease (no H+)
   Fe2+ [periplasm] => Fe2+ [cytosol]
   Genes: WP_018166479.1

6. Ferroxidase, EC 1.16.3.1
   4 Fe2+ + 4 H+ + O2 => 4 Fe3+ + 2 H2O  (periplasm)

7. Magnesium (Mg+2) ABC transporter (ubtake, periplasm), EC 3.6.3.2
   ATP [cytosol] + H2O [cytosol] + Magnesium [periplasm] => ADP [cytosol] + H+ [cytosol] + Magnesium [cytosol] + Phosphate [cytosol]
   Genes: WP_018167110.1

8. Manganese transport in via permease (no H+)
   Mn2+ [periplasm] => Mn2+ [cytosol]
   Genes: WP_018166479.1

9. Ammonia reversible transport (periplasm)
   Ammonium [periplasm] <=> Ammonium [cytosol]
   Genes: none (spontaneous)

10. O2 transport via diffusion (periplasm)
   O2 [periplasm] <=> O2 [cytosol]
   Genes: none (spontaneous)

11. Zinc transport in via permease (no H+)
   Zinc [periplasm] => Zinc [cytosol]
   Genes: WP_018166479.1

12. Cobalt (Co+2) transport out via proton antiport (periplasm)
   Co2+ [cytosol] + H+ [periplasm] => H+ [cytosol] + Co2+ [periplasm]

13. Cobalt transport in via permease (no H+)
   Co2+ [periplasm] => Co2+ [cytosol]
   Genes: WP_018166479.1

Genes: WP_018166479.1, WP_018167369.1, WP_018167162.1, WP_026183349.1, WP_018167110.1

Subsystem: Inorganic Ion Transport and Metabolism